Organism: Zea mays NC350
Source: MaizeGDB_E2P2_NC350 E2P2 pathway table (computationally predicted pathway/genome database)

Reactions in order:
1. pyruvate + phosphate + ATP <=> H+ + phosphoenolpyruvate + AMP + diphosphate (EC 2.7.9.1)
   enzyme: pyruvate, phosphate dikinase, encoded by Zm00036ab296730, Zm00036ab296740, Zm00036ab360630
2. phosphoenolpyruvate + hydrogen carbonate => phosphate + oxaloacetate (EC 4.1.1.31)
   enzyme: phosphoenolpyruvate carboxylase, encoded by Zm00036ab047520, Zm00036ab130030, Zm00036ab166180, Zm00036ab210140, Zm00036ab244560, Zm00036ab319330, Zm00036ab381740, Zm00036ab394440, Zm00036ab432000
3. acetyl-CoA + H2O + oxaloacetate => citrate + coenzyme A + H+ (EC 2.3.3.3, 2.3.3.16, 2.3.3.1)
   enzyme: citrate (Re)-synthase, encoded by Zm00036ab211730, Zm00036ab211740, Zm00036ab242290, Zm00036ab245200
4. citrate <=> cis-aconitate + H2O (EC 4.2.1.3)
   no enzyme is linked to this step in the database
5. cis-aconitate + H2O <=> D-threo-isocitrate (EC 4.2.1.3)
   no enzyme is linked to this step in the database
6. D-threo-isocitrate + NADP+ <=> 2-oxoglutarate + CO2 + NADPH (EC 1.1.1.42)
   enzyme: isocitrate dehydrogenase (NADP(+)), encoded by Zm00036ab008810, Zm00036ab073310, Zm00036ab080140, Zm00036ab162260, Zm00036ab199620, Zm00036ab199630, Zm00036ab305560, Zm00036ab327260, Zm00036ab370550
7. NAD+ + D-threo-isocitrate => 2-oxoglutarate + NADH + CO2 (EC 1.1.1.286, 1.1.1.41)
   enzyme: isocitrate--homoisocitrate dehydrogenase, encoded by Zm00036ab009850, Zm00036ab049900, Zm00036ab132560, Zm00036ab153520, Zm00036ab189170, Zm00036ab228140, Zm00036ab252010, Zm00036ab343080, Zm00036ab437710
   follows step 5
8. 2-oxoglutarate + L-glutamine + 2 reduced ferredoxin [iron-sulfur] cluster + 2 H+ => 2 L-glutamate + 2 oxidized ferredoxin [iron-sulfur] cluster (EC 1.4.7.1)
   enzyme: glutamate synthase (ferredoxin), encoded by Zm00036ab339950
   follows step 6
9. ammonium + L-glutamate + ATP => H+ + L-glutamine + ADP + phosphate (EC 6.3.1.2)
   enzyme: glutamine synthetase, encoded by Zm00036ab009640, Zm00036ab048500, Zm00036ab056880, Zm00036ab066750, Zm00036ab195950, Zm00036ab259920, Zm00036ab330020, Zm00036ab410790, Zm00036ab445250

Genes (44): Zm00036ab296730, Zm00036ab296740, Zm00036ab360630, Zm00036ab047520, Zm00036ab130030, Zm00036ab166180, Zm00036ab210140, Zm00036ab244560, Zm00036ab319330, Zm00036ab381740, Zm00036ab394440, Zm00036ab432000, Zm00036ab211730, Zm00036ab211740, Zm00036ab242290, Zm00036ab245200, Zm00036ab008810, Zm00036ab073310, Zm00036ab080140, Zm00036ab162260, Zm00036ab199620, Zm00036ab199630, Zm00036ab305560, Zm00036ab327260, Zm00036ab370550, Zm00036ab009850, Zm00036ab049900, Zm00036ab132560, Zm00036ab153520, Zm00036ab189170, Zm00036ab228140, Zm00036ab252010, Zm00036ab343080, Zm00036ab437710, Zm00036ab339950, Zm00036ab009640, Zm00036ab048500, Zm00036ab056880, Zm00036ab066750, Zm00036ab195950, Zm00036ab259920, Zm00036ab330020, Zm00036ab410790, Zm00036ab445250

This is the pathway L-glutamine biosynthesis III

Identifier: PWY-6549
Synonyms: L-glutamine biosynthesis (nitrogen remobilization from senescing leaves); glutamine biosynthesis (nitrogen remobilization from senescing leaves)
Pathway class: L-glutamine Biosynthesis
Linked pathways: pyruvate -> L-alanine degradation III
Evidence in the reference record: experimental
References: PMID 20202167

Summary (from the reference record of this pathway):
General Background In plants, the protein levels in seeds influence seed survival in natural settings and help determine the seeds' nutritional value and processing properties when they are grown for human and animal consumption. A large fraction of this protein content may be derived from the remobilization of nitrogen from proteins in senescing leaves [PMID 11244107, 16690166, 17244043]. This nitrogen can be transported in the form of amino acids, prinicipally glutamine, through the phloem. Improving the efficiency of this process could lead to the production of seed-based crops with higher protein levels [PMID 20202167]. One of the enzymes in this pathway, pyruvate, orthodiphosphate dikinase (PPDK), plays a prominent role in photosynthesis in C4 plants such as Zea mays (maize), yet it is also expressed in C3 plants, such as Arabidopsis thaliana col. This pathway may help to explain the physiological function of PPDK in C3 plants [PMID 20202167]. Interestingly, in all plant species studied to date, both a cytosolic and a chloroplastic isoform of the PPDK enzyme are generated from alternative promoters upstream of the same chromosomal locus. Over-expression of the cytosolic form of this enzyme in Arabidopsis during senescence can lead to an increase in seed weight and seed nitrogen content indicating that this form of the enzyme may be important for nitrogen remobilization [PMID 20202167]. About This Pathway Portions of this pathway likely occurs in several subcellular compartments, notably, the cytosol, mitochondria, and chloroplast. The pyruvate that initally feeds into this pathway may be derived from the deamination of some amino acids, such as threonine, glycine, serine, alanine, and cysteine. Starting with pyruvate, after the sequential activities of cytosolic PPDK and PEP carboxylase, the oxaloacetate (OAA) produced can flow into the TCA cycle in the mitochondria where it can be converted to citrate. The citrate may be metabolized in the mitochondria or the cytosol by aconitase. The subsequent transformation of isocitrate into 2-oxoglutarate can be catalyzed by NAD+-dependent isocitrate dehydrogenase in the mitochondria [PMID 16527867] or by NADP+-dependent isocitrate dehydrogenase in the cytosol [PMID 20199623, 20202167]. In the chloroplast, this 2-oxoglutarate carbon skeleton can then be transformed into a nitrogen-transporting amino acid by the activities of glutamate synthase and glutamine synthase. The resulting L-glutamine can then be exported to seeds through the phloem [PMID 20202167].
